# Integrated stress response (ISR) signaling pathway - Aquaspirillum sp. LM1
KEGG pathway aql04156
Organism: Aquaspirillum sp. LM1 (Prokaryotes > Bacteria > Betaproteobacteria > Aquaspirillum)
Genes are placed on KEGG's reference pathway by orthology. The organism may not use every step.
Only part of this genome's gene assignments is listed here.
Class: Cellular Processes > Cell growth and death

## Genes
- BXU06_11290: chaperonin GroL [K04077; EC 5.6.1.7]
